One subsystem of EMBL GEMs Desulfopila aestuarii DSM 18488, a genome-scale metabolic model of Desulfopila aestuarii DSM 18488: 51 reactions and 25 genes.
The model file names no subsystems; reactions are grouped by the subsystem or pathway that their identifiers have in BiGG, VMH, KEGG or MetaCyc, so a group may be only a fragment of its pathway.

1. Acyl-CoA dehydrogenase (butanoyl-CoA), EC 1.3.99.3
   Butanoyl-CoA + FAD <=> Crotonoyl-CoA + FADH2  (cytosol)
   Genes: WP_073614286.1 or WP_073615221.1

2. 3-hydroxyacyl-CoA dehydratase (3-hydroxybutanoyl-CoA), EC 4.2.1.55
   (S)-3-Hydroxybutanoyl-CoA <=> Crotonoyl-CoA + H2O  (cytosol)
   Genes: WP_073611668.1 or WP_073611903.1 or WP_073612812.1 or WP_084553381.1

3. Acyl-CoA dehydrogenase (hexanoyl-CoA), EC 1.3.99.3
   FAD + Hexanoyl-CoA (n-C6:0CoA) <=> FADH2 + Trans-Hex-2-enoyl-CoA  (cytosol)
   Genes: WP_073614286.1 or WP_073615221.1

4. 3-hydroxyacyl-CoA dehydratase (3-hydroxyhexanoyl-CoA), EC 4.2.1.74
   (S)-3-Hydroxyhexanoyl-CoA <=> H2O + Trans-Hex-2-enoyl-CoA  (cytosol)
   Genes: WP_073611668.1 or WP_073611903.1 or WP_073612812.1 or WP_084553381.1

5. Acyl-CoA dehydrogenase (octanoyl-CoA), EC 1.3.99.3
   FAD + Octanoyl-CoA (n-C8:0CoA) <=> FADH2 + Trans-Oct-2-enoyl-CoA  (cytosol)
   Genes: WP_073614286.1 or WP_073615221.1

6. 3-hydroxyacyl-CoA dehydratase (3-hydroxyoctanoyl-CoA), EC 4.2.1.74
   (S)-3-Hydroxyoctanoyl-CoA <=> H2O + Trans-Oct-2-enoyl-CoA  (cytosol)
   Genes: WP_073611668.1 or WP_073611903.1 or WP_073612812.1 or WP_084553381.1

7. Acyl-CoA dehydrogenase (dodecanoyl-CoA), EC 1.3.99.3
   Dodecanoyl-CoA (n-C12:0CoA) + FAD => Trans-Dodec-2-enoyl-CoA + FADH2  (cytosol)
   Genes: WP_073614286.1 or WP_073615221.1

8. 3-hydroxyacyl-CoA dehydratase (3-hydroxydodecanoyl-CoA), EC 4.2.1.74
   (S)-3-Hydroxydodecanoyl-CoA <=> Trans-Dodec-2-enoyl-CoA + H2O  (cytosol)
   Genes: WP_073611668.1 or WP_073611903.1 or WP_073612812.1 or WP_084553381.1

9. Acyl-CoA dehydrogenase (tetradecanoyl-CoA), EC 1.3.99.3
   FAD + Tetradecanoyl-CoA (n-C14:0CoA) <=> FADH2 + Trans-Tetradec-2-enoyl-CoA  (cytosol)
   Genes: WP_073614286.1 or WP_073615221.1

10. 3-cis-2-trans-enoyl-CoA isomerase, EC 5.3.3.8
   Tetradecenoyl-CoA (n-C14:1CoA) <=> Trans-Tetradec-2-enoyl-CoA  (cytosol)
   Genes: WP_073611668.1 or WP_073611903.1 or WP_073612812.1 or WP_084553381.1 or WP_084553438.1

11. 3-hydroxyacyl-CoA dehydratase (3-hydroxytetradecanoyl-CoA), EC 4.2.1.74
   (S)-3-Hydroxytetradecanoyl-CoA <=> H2O + Trans-Tetradec-2-enoyl-CoA  (cytosol)
   Genes: WP_073611668.1 or WP_073611903.1 or WP_073612812.1 or WP_084553381.1

12. Acyl-CoA dehydrogenase (octadecanoyl-CoA)
   FAD + Stearoyl-CoA (n-C18:0CoA) <=> FADH2 + Trans-Octadec-2-enoyl-CoA  (cytosol)
   Genes: WP_073614286.1 or WP_073615221.1

13. 3-cis-2-trans-enoyl-CoA isomerase, EC 5.3.3.8
   Octadecenoyl-CoA (n-C18:1CoA) <=> Trans-Octadec-2-enoyl-CoA  (cytosol)
   Genes: WP_073611668.1 or WP_073611903.1 or WP_073612812.1 or WP_084553381.1 or WP_084553438.1

14. 3-hydroxyacyl-CoA dehydratase (3-hydroxyoctadecanoyl-CoA), EC 4.2.1.134
   (S)-3-Hydroxyoctadecanoyl-CoA <=> H2O + Trans-Octadec-2-enoyl-CoA  (cytosol)
   Genes: WP_073611668.1 or WP_073611903.1 or WP_073612812.1 or WP_084553381.1

15. 3-cis-2-trans-enoyl-CoA isomerase, EC 5.3.3.8
   Hexadecenoyl-CoA (n-C16:1CoA) <=> Trans-Hexadec-2-enoyl-CoA  (cytosol)
   Genes: WP_073611668.1 or WP_073611903.1 or WP_073612812.1 or WP_084553381.1 or WP_084553438.1

16. Acyl-CoA dehydrogenase (hexadecanoyl-CoA), EC 1.3.99.3
   FAD + Palmitoyl-CoA (n-C16:0CoA) <=> FADH2 + Trans-Hexadec-2-enoyl-CoA  (cytosol)
   Genes: WP_073614286.1 or WP_073615221.1

17. 3-hydroxyacyl-CoA dehydratase (3-hydroxyhexadecanoyl-CoA), EC 4.2.1.74
   (S)-3-Hydroxyhexadecanoyl-CoA <=> H2O + Trans-Hexadec-2-enoyl-CoA  (cytosol)
   Genes: WP_073611668.1 or WP_073611903.1 or WP_073612812.1 or WP_084553381.1

18. Acetyl-CoA C-acetyltransferase, EC 2.3.1.9
   2 Acetyl-CoA <=> Acetoacetyl-CoA + CoA  (cytosol)
   Genes: WP_073611432.1 or WP_073612078.1 or WP_073612811.1 or WP_073614290.1 or WP_073614837.1 or WP_073615526.1 or WP_084553400.1

19. 3-hydroxyacyl-CoA dehydrogenase (acetoacetyl-CoA), EC 1.1.1.35
   Acetoacetyl-CoA + H+ + NADH <=> (S)-3-Hydroxybutanoyl-CoA + NAD+  (cytosol)
   Genes: WP_073614340.1

20. 3-hydroxyacyl-CoA dehydrogenase (acetoacetyl-CoA), EC 1.1.1.35
   (S)-3-Hydroxybutanoyl-CoA + NAD+ => Acetoacetyl-CoA + H+ + NADH  (cytosol)
   Genes: WP_084553438.1

21. 3-ketoacyl-CoA thiolase, EC 2.3.1.9
   Acetoacetyl-CoA + CoA => 2 Acetyl-CoA  (cytosol)
   Genes: WP_073614837.1

22. Acetyl-CoA C-acyltransferase (butanoyl-CoA) (r), EC 2.3.1.9
   Acetyl-CoA + Butanoyl-CoA <=> 3-Oxohexanoyl-CoA + CoA  (cytosol)
   Genes: WP_073612811.1 or WP_073613257.1 or WP_073614290.1 or WP_073614837.1 or WP_073615526.1

23. 3-hydroxyacyl-CoA dehydrogenase (3-oxohexanoyl-CoA), EC 1.1.1.35
   3-Oxohexanoyl-CoA + H+ + NADH <=> (S)-3-Hydroxyhexanoyl-CoA + NAD+  (cytosol)
   Genes: WP_073613233.1 or WP_073614340.1

24. 3-hydroxyacyl-CoA dehydrogenase (3-oxohexanoyl-CoA), EC 1.1.1.35
   (S)-3-Hydroxyhexanoyl-CoA + NAD+ => 3-Oxohexanoyl-CoA + H+ + NADH  (cytosol)
   Genes: WP_084553438.1

25. Acetyl-CoA C-acyltransferase (hexanoyl-CoA) (r), EC 2.3.1.9
   Acetyl-CoA + Hexanoyl-CoA (n-C6:0CoA) <=> 3-Oxooctanoyl-CoA + CoA  (cytosol)
   Genes: WP_073613257.1 or WP_073614290.1 or WP_073614837.1 or WP_073615526.1

26. 3-hydroxyacyl-CoA dehydrogenase (3-oxooctanoyl-CoA), EC 1.1.1.35
   3-Oxooctanoyl-CoA + H+ + NADH <=> (S)-3-Hydroxyoctanoyl-CoA + NAD+  (cytosol)
   Genes: WP_073613233.1 or WP_073614340.1

27. 3-hydroxyacyl-CoA dehydrogenase (3-oxooctanoyl-CoA), EC 1.1.1.35
   (S)-3-Hydroxyoctanoyl-CoA + NAD+ => 3-Oxooctanoyl-CoA + H+ + NADH  (cytosol)
   Genes: WP_084553438.1

28. Acetyl-CoA C-acyltransferase (octanoyl-CoA) (r), EC 2.3.1.9
   Acetyl-CoA + Octanoyl-CoA (n-C8:0CoA) <=> 3-Oxodecanoyl-CoA + CoA  (cytosol)
   Genes: WP_073613257.1 or WP_073614290.1 or WP_073614837.1 or WP_073615526.1

29. 3-hydroxyacyl-CoA dehydrogenase (3-oxodecanoyl-CoA), EC 1.1.1.35
   3-Oxodecanoyl-CoA + H+ + NADH <=> (S)-3-Hydroxydecanoyl-CoA + NAD+  (cytosol)
   Genes: WP_073613233.1 or WP_073614340.1

30. 3-hydroxyacyl-CoA dehydratase (3-hydroxydecanoyl-CoA), EC 4.2.1.74
   (S)-3-Hydroxydecanoyl-CoA <=> Trans-Dec-2-enoyl-CoA + H2O  (cytosol)
   Genes: WP_073611668.1 or WP_073611903.1 or WP_073612812.1 or WP_084553381.1

31. Acyl-CoA dehydrogenase (decanoyl-CoA), EC 1.3.99.3
   Decanoyl-CoA (n-C10:0CoA) + FAD <=> Trans-Dec-2-enoyl-CoA + FADH2  (cytosol)
   Genes: WP_073614286.1 or WP_073615221.1

32. 3-hydroxyacyl-CoA dehydrogenase (3-oxodecanoyl-CoA), EC 1.1.1.35
   (S)-3-Hydroxydecanoyl-CoA + NAD+ => 3-Oxodecanoyl-CoA + H+ + NADH  (cytosol)
   Genes: WP_084553438.1

33. Acetyl-CoA C-acyltransferase (dodecanoyl-CoA) (r), EC 2.3.1.9
   Acetyl-CoA + Dodecanoyl-CoA (n-C12:0CoA) <=> 3-Oxotetradecanoyl-CoA + CoA  (cytosol)
   Genes: WP_073614290.1 or WP_073614837.1 or WP_073615526.1

34. 3-hydroxyacyl-CoA dehydrogenase (3-oxotetradecanoyl-CoA), EC 1.1.1.35
   3-Oxotetradecanoyl-CoA + H+ + NADH <=> (S)-3-Hydroxytetradecanoyl-CoA + NAD+  (cytosol)
   Genes: WP_073613233.1 or WP_073614340.1

35. 3-hydroxyacyl-CoA dehydrogenase (3-oxotetradecanoyl-CoA), EC 1.1.1.35
   (S)-3-Hydroxytetradecanoyl-CoA + NAD+ => 3-Oxotetradecanoyl-CoA + H+ + NADH  (cytosol)
   Genes: WP_084553438.1

36. Acetyl-CoA C-acyltransferase (tetradecanoyl-CoA) (r), EC 2.3.1.9
   Acetyl-CoA + Tetradecanoyl-CoA (n-C14:0CoA) <=> 3-Oxohexadecanoyl-CoA + CoA  (cytosol)
   Genes: WP_073613257.1 or WP_073614290.1 or WP_073614837.1 or WP_073615526.1

37. 3-hydroxyacyl-CoA dehydrogenase (3-oxohexadecanoyl-CoA), EC 1.1.1.35
   3-Oxohexadecanoyl-CoA + H+ + NADH <=> (S)-3-Hydroxyhexadecanoyl-CoA + NAD+  (cytosol)
   Genes: WP_073613233.1 or WP_073614340.1

38. 3-hydroxyacyl-CoA dehydrogenase (3-oxohexadecanoyl-CoA), EC 1.1.1.35
   (S)-3-Hydroxyhexadecanoyl-CoA + NAD+ => 3-Oxohexadecanoyl-CoA + H+ + NADH  (cytosol)
   Genes: WP_084553438.1

39. Acetyl-CoA acyltransferase (hexadecanoyl-CoA), (r)
   3-Oxooctadecanoyl-CoA + CoA <=> Acetyl-CoA + Palmitoyl-CoA (n-C16:0CoA)  (cytosol)
   Genes: WP_073614290.1 or WP_073614837.1 or WP_073615526.1

40. Acetyl-CoA carboxylase, EC 6.4.1.2
   Acetyl-CoA + ATP + Bicarbonate => ADP + H+ + Malonyl-CoA + Phosphate  (cytosol)

41. Malonyl-CoA-ACP transacylase, EC 2.3.1.86
   Acyl carrier protein + Malonyl-CoA <=> CoA + Malonyl-[acyl-carrier protein]  (cytosol)
   Genes: WP_073612475.1

42. Beta-ketoacyl-ACP synthase, EC 2.3.1.86
   Acetyl-ACP + H+ + Malonyl-[acyl-carrier protein] => Acyl carrier protein + Acetoacetyl-ACP + CO2  (cytosol)
   Genes: WP_073611738.1 or WP_073612579.1 or WP_073615216.1 or WP_073615222.1

43. Acetyl-CoA ACP transacylase, EC 2.3.1.86
   Acyl carrier protein + Acetyl-CoA <=> Acetyl-ACP + CoA  (cytosol)
   Genes: WP_073611738.1 or WP_073615216.1 or WP_073615222.1 or (WP_073615163.1 and WP_073615217.1)

44. Beta-ketoacyl-ACP synthase (2), EC 2.3.1.180
   Acetyl-CoA + H+ + Malonyl-[acyl-carrier protein] => Acetoacetyl-ACP + CO2 + CoA  (cytosol)
   Genes: WP_073611738.1 or WP_073615163.1 or WP_073615216.1 or WP_073615222.1

45. 3-hydroxy-myristoyl-ACP synthesis
   Dodecanoyl-ACP (n-C12:0ACP) + 2 H+ + Malonyl-[acyl-carrier protein] + NADPH => (R)-3-Hydroxytetradecanoyl-[acyl-carrier protein] + Acyl carrier protein + CO2 + NADP+  (cytosol)
   Genes: WP_073612579.1 and WP_073615218.1

46. Malonyl-ACP decarboxylase, EC 4.1.1.87
   H+ + Malonyl-[acyl-carrier protein] => Acetyl-ACP + CO2  (cytosol)
   Genes: WP_073611738.1 or WP_073612579.1 or WP_073615216.1 or WP_073615222.1

47. Acetyl-CoA C-acyltransferase (decanoyl-CoA) (r), EC 2.3.1.9
   3-Oxododecanoyl-CoA + CoA => Acetyl-CoA + Decanoyl-CoA (n-C10:0CoA)  (cytosol)
   Genes: WP_073614290.1 or WP_073614837.1 or WP_073615526.1

48. 3-hydroxyacyl-CoA dehydrogenase (3-oxododecanoyl-CoA), EC 1.1.1.35
   3-Oxododecanoyl-CoA + H+ + NADH <=> (S)-3-Hydroxydodecanoyl-CoA + NAD+  (cytosol)
   Genes: WP_073613233.1 or WP_073614340.1

49. 3-hydroxyacyl-CoA dehydrogenase (3-oxododecanoyl-CoA), EC 1.1.1.35
   (S)-3-Hydroxydodecanoyl-CoA + NAD+ => 3-Oxododecanoyl-CoA + H+ + NADH  (cytosol)
   Genes: WP_084553438.1

50. 3-hydroxyacyl-CoA dehydrogenase (3-oxooctadecanoyl-CoA), peroxisomal, EC 1.1.1.35
   3-Oxooctadecanoyl-CoA + H+ + NADH <=> (S)-3-Hydroxyoctadecanoyl-CoA + NAD+  (cytosol)
   Genes: WP_073614340.1

51. 3-hydroxyacyl-CoA dehydrogenase (3-oxooctadecanoyl-CoA), EC 1.1.1.35
   (S)-3-Hydroxyoctadecanoyl-CoA + NAD+ => 3-Oxooctadecanoyl-CoA + H+ + NADH  (cytosol)
   Genes: WP_084553438.1

Genes: WP_073611432.1, WP_073612078.1, WP_073612811.1, WP_073614290.1, WP_073614837.1, WP_073615526.1, WP_084553400.1, WP_073613257.1, WP_073614286.1, WP_073615221.1, WP_073611738.1, WP_073615216.1, WP_073615222.1, WP_073615163.1, WP_073615217.1, WP_073611668.1, WP_073611903.1, WP_073612812.1, WP_084553381.1, WP_084553438.1, WP_073614340.1, WP_073613233.1, WP_073612579.1, WP_073615218.1, WP_073612475.1

Subsystem: Membrane Lipid Metabolism